A KEGG organism pathway
Organism: Acetoanaerobium noterae (Prokaryotes > Bacteria > Clostridia > Acetoanaerobium)
The steps and any description are KEGG's general ones. This genome's genes are matched to them by orthology.
Only part of this genome's gene assignments is listed here.

Reactions:
* Acetyl-[acyl-carrier protein] + Malonyl-[acyl-carrier protein] => Acetoacetyl-[acp]. Acetyl-[acyl-carrier protein] + Malonyl-[acyl-carrier protein] <=> Acetoacetyl-[acp] + CO2 + Acyl-carrier protein (R04355, EC 2.3.1.179). Catalysed by 3-oxoacyl-[acyl-carrier-protein] synthase II: fabF (ANDSL2_08980).
* Butyryl-[acp] + Malonyl-[acyl-carrier protein] => 3-Oxohexanoyl-[acp]. Butyryl-[acp] + Malonyl-[acyl-carrier protein] <=> 3-Oxohexanoyl-[acp] + CO2 + Acyl-carrier protein (R04952, EC 2.3.1.179). Catalysed by 3-oxoacyl-[acyl-carrier-protein] synthase II: fabF.
* Hexanoyl-[acp] + Malonyl-[acyl-carrier protein] => 3-Oxooctanoyl-[acp]. Hexanoyl-[acp] + Malonyl-[acyl-carrier protein] <=> 3-Oxooctanoyl-[acp] + CO2 + Acyl-carrier protein (R04957, EC 2.3.1.179). Catalysed by 3-oxoacyl-[acyl-carrier-protein] synthase II: fabF.
* Octanoyl-[acp] + Malonyl-[acyl-carrier protein] => 3-Oxodecanoyl-[acp]. Octanoyl-[acp] + Malonyl-[acyl-carrier protein] <=> 3-Oxodecanoyl-[acp] + CO2 + Acyl-carrier protein (R04960, EC 2.3.1.179). Catalysed by 3-oxoacyl-[acyl-carrier-protein] synthase II: fabF.
* Decanoyl-[acp] + Malonyl-[acyl-carrier protein] => 3-Oxododecanoyl-[acp]. Decanoyl-[acp] + Malonyl-[acyl-carrier protein] <=> 3-Oxododecanoyl-[acp] + CO2 + Acyl-carrier protein (R04963, EC 2.3.1.179). Catalysed by 3-oxoacyl-[acyl-carrier-protein] synthase II: fabF.
* Dodecanoyl-[acyl-carrier protein] + Malonyl-[acyl-carrier protein] => 3-Oxotetradecanoyl-[acp]. Dodecanoyl-[acyl-carrier protein] + Malonyl-[acyl-carrier protein] <=> 3-Oxotetradecanoyl-[acp] + CO2 + Acyl-carrier protein (R04726, EC 2.3.1.179). Catalysed by 3-oxoacyl-[acyl-carrier-protein] synthase II: fabF.
* Tetradecanoyl-[acp] + Malonyl-[acyl-carrier protein] => 3-Oxohexadecanoyl-[acp]. Tetradecanoyl-[acp] + Malonyl-[acyl-carrier protein] <=> 3-Oxohexadecanoyl-[acp] + CO2 + Acyl-carrier protein (R04968, EC 2.3.1.179). Catalysed by 3-oxoacyl-[acyl-carrier-protein] synthase II: fabF.
* Acetyl-CoA <=> Malonyl-CoA. ATP + Acetyl-CoA + HCO3- <=> ADP + Orthophosphate + Malonyl-CoA (R00742, EC 6.4.1.2). Catalysed by acetyl-CoA carboxylase, biotin carboxylase subunit: cfiB (ANDSL2_08890); acetyl-CoA carboxylase carboxyl transferase subunit beta: accD (ANDSL2_08900).
* Acetyl-CoA + Malonyl-[acyl-carrier protein] => Acetoacetyl-[acp]. Acetyl-CoA + Malonyl-[acyl-carrier protein] <=> Acetoacetyl-[acp] + CoA + CO2 (R10707, EC 2.3.1.180). Catalysed by 3-oxoacyl-[acyl-carrier-protein] synthase III: fabH (ANDSL2_08930).
* Acyl-[acyl-carrier protein] + Malonyl-[acyl-carrier protein] => 3-Oxoacyl-[acyl-carrier protein]. Acyl-[acyl-carrier protein] + Malonyl-[acyl-carrier protein] <=> 3-Oxoacyl-[acyl-carrier protein] + CO2 + Acyl-carrier protein (R02768, EC 2.3.1.179). Catalysed by 3-oxoacyl-[acyl-carrier-protein] synthase II: fabF.
* Hexadecanoyl-[acp] + Malonyl-[acyl-carrier protein] => 3-Oxostearoyl-[acp]. Hexadecanoyl-[acp] + Malonyl-[acyl-carrier protein] <=> 3-Oxostearoyl-[acp] + Acyl-carrier protein + CO2 (R07762, EC 2.3.1.179). Catalysed by 3-oxoacyl-[acyl-carrier-protein] synthase II: fabF.

This pathway is Fatty acid biosynthesis - Acetoanaerobium noterae.
KEGG pathway anot00061
Class: Metabolism > Lipid metabolism
